Organism: Fodinibius halophilus. Proteins placed by automatic annotation (unreviewed entries).

Sub-pathway: XMP from IMP
Step 1 of 1: IMP dehydrogenase (EC 1.1.1.205). Genes: guaB (G3569_00315, A0A6M1SS70)
  IMP + NAD(+) + H2O = XMP + NADH + H(+) [RHEA:11708]

Pathway: XMP biosynthesis via de novo pathway (purine metabolism) in Fodinibius halophilus.
